DUMP biosynthesis in Paracoccus tegillarcae

Class: Pyrimidine metabolism. Proteins placed by automatic annotation (unreviewed entries).

Sub-pathway: dUMP from dCTP (dUTP route)
Step 2 of 2: dUTP diphosphatase (EC 3.6.1.23). Genes: dut (CUV01_01935, A0A2K9ETP5)
  dUTP + H2O = dUMP + diphosphate + H(+) [RHEA:10248]
